Organism: Billgrantia montanilacus. Proteins placed by automatic annotation (unreviewed entries).

Sub-pathway: CO(2) and NH(3) from urea (urease route)
Step 1 of 1: urease (EC 3.5.1.5). Genes: ureA (DU505_10635, A0A368TXN8), ureB (DU505_10630, A0A368TZB0), ureC (DU505_10625, A0A368U367)
  urea + 2 H2O + H(+) = hydrogencarbonate + 2 NH4(+) [RHEA:20557]

Pathway: urea degradation (nitrogen metabolism) in Billgrantia montanilacus.
